Organism: Rattus norvegicus (translated from human by orthology)
Modification: phosphorylation
Evidence: text mining, prediction, high-throughput screens or automatic expansion of pathway diagrams; not curated as such by hand; the effect may be indirect

Proteins and sites reported downstream:
- Nfatc4: Ser221 [PhosphoNetworks]

Upstream protein: Stk36